Organism: Xanthomonas cerealis pv. cerealis. Proteins placed by automatic annotation (unreviewed entries).

Member: gamma-glutamyltransferase (EC 2.3.2.2); glutathione gamma-glutamate hydrolase (EC 3.4.19.13). Genes: ggt (E4A48_10105, A0A514ED56)
  an N-terminal (5-L-glutamyl)-[peptide] + an alpha-amino acid = 5-L-glutamyl amino acid + an N-terminal L-alpha-aminoacyl-[peptide] [RHEA:23904]
  an S-substituted glutathione + H2O = an S-substituted L-cysteinylglycine + L-glutamate [RHEA:59468]
  glutathione + H2O = L-cysteinylglycine + L-glutamate [RHEA:28807]

Pathway: glutathione metabolism (sulfur metabolism) in Xanthomonas cerealis pv. cerealis.
